RNA processing > mRNA silencing > miRNA pathway > miRNA uridylation and cytidylation
Carpinus fangiana, MapMan bin assignment (PLAZA 5.0)

Identifier: 16.9.2.9
Parent bin: RNA processing > mRNA silencing > miRNA pathway
Child terms with annotated genes: RNA processing > mRNA silencing > miRNA pathway > miRNA uridylation and cytidylation > uridylyltransferase (HESO1) (1); RNA processing > mRNA silencing > miRNA pathway > miRNA uridylation and cytidylation > uridylyltransferase (URT1) (2)

RNA processing > mRNA silencing > miRNA pathway > miRNA uridylation and cytidylation > uridylyltransferase (HESO1) (1):
- Cfa001425

RNA processing > mRNA silencing > miRNA pathway > miRNA uridylation and cytidylation > uridylyltransferase (URT1) (2):
Cfa001828, Cfa024725
